# Curcumin Degradation (SMP0463383, PW482390)

Organism: Bacteroides sp. 1_1_30
Category: Metabolite Pathway / Metabolic
Propagated by homology from SMP0001910

## Genes in the diagram
HMPREF0127_02213

## Compounds and other labels in the diagram
Curcumin; Dihydrocurcumin; Hydrogen Ion; NADP; NADPH; Tetrahydrocurcumin

## Description
Curcumin is metabolized by being reduced through a NADPH dependent curcumin reductase resulting in a dihydrocurcumin. This compound is then reduced again through a NADPH-dependent dihydrocurcumin reductase resulting in a tetrahydrocurcumin. It is not know yet how this compound enters E.coli